Glutamate metabolism in Solimonas soli DSM 21787
Subsystem of EMBL GEMs Solimonas soli DSM 21787, a genome-scale metabolic model of Solimonas soli DSM 21787. It holds 5 reactions and 7 genes.
The model file names no subsystems; reactions are grouped by the subsystem or pathway that their identifiers have in BiGG, VMH, KEGG or MetaCyc, so a group may be only a fragment of its pathway.

- ATP + L-Glutamate + Ammonium -> ADP + L-Glutamine + H+ + Phosphate in the cytosol. Glutamine synthetase (EC 6.3.1.2), encoded by WP_028080169.1.
- L-Glutamine + H2O -> L-Glutamate + Ammonium in the cytosol. Glutaminase (EC 6.3.5.5), encoded by WP_028079614.1 or WP_084196971.1.
- L-Glutamate + H+ -> 4-Aminobutanoate + CO2 in the cytosol. Glutamate Decarboxylase (EC 4.1.1.15), encoded by WP_028081589.1.
- L-Glutamate + H2O + Nicotinamide adenine dinucleotide -> 2-Oxoglutarate + H+ + Nicotinamide adenine dinucleotide - reduced + Ammonium in the cytosol. Glutamate dehydrogenase  NAD (EC 1.4.1.4), encoded by WP_028079829.1.
- 2-Oxoglutarate + L-Glutamine + H+ + Nicotinamide adenine dinucleotide phosphate - reduced -> 2 L-Glutamate + Nicotinamide adenine dinucleotide phosphate in the cytosol. Glutamate synthase (NADPH) (EC 1.4.1.13), encoded by WP_028081128.1 and WP_028081129.1.

Genes: WP_028080169.1, WP_028081589.1, WP_028079829.1, WP_028079614.1, WP_084196971.1, WP_028081128.1, WP_028081129.1